Cationic antimicrobial peptide (CAMP) resistance - Francisella cf. novicida Fx1
KEGG pathway fcf01503
Organism: Francisella cf. novicida Fx1 (Prokaryotes > Bacteria > other Gammaproteobacteria > Francisella)
Genes are placed on KEGG's reference pathway by orthology. The organism may not use every step.
Class: Human Diseases > Drug resistance: antimicrobial

[Interactions and regulation (reference wiring, genes placed by orthology)]
  Key: -> activation, -| inhibition, => induced expression, =| repressed expression, --- binding, -+- dissociation, ..> indirect effect, -/- lost interaction, ... state change.
  FNFX1_1645 [acrA] --- RND multidrug efflux transporter
  the complex of FNFX1_1645 [acrA] + RND multidrug efflux transporter --- FNFX1_1744 [tolC]
  FNFX1_1514 [lpxA] -> KDO2-lipid A

[Genes]
  FNFX1_1645: Putative Co/Zn/Cd efflux system membrane fusion protein [K03585]
  RND multidrug efflux transporter (FNFX1_1646): Acriflavin resistance protein [K18138]
  FNFX1_1744: outer membrane efflux protein, tolC precursor [K12340]
  FNFX1_1514: Acyl-[acyl-carrier-protein]--UDP-N-acetylglucosamine O-acyltransferase [K00677; EC 2.3.1.129]
